MapMan bin: Protein biosynthesis > ribosome biogenesis > rRNA biosynthesis > post-transcriptional rRNA modification > methylation > rRNA adenosine dimethylase (PFC)
Species: Manihot esculenta
Database: MapMan bin assignment (MapMan store resource 540)
Identifier: 17.1.1.2.1.3
Parent bin: Protein biosynthesis > ribosome biogenesis > rRNA biosynthesis > post-transcriptional rRNA modification > methylation

Genes assigned to this bin (1):
- LOC110615962 (ribosomal RNA small subunit methyltransferase, chloroplastic)
